UMP biosynthesis via salvage pathway in Corynebacterium pseudotuberculosis C231

Class: Pyrimidine metabolism. Proteins placed by automatic annotation (unreviewed entries).

Sub-pathway: UMP from uracil
Step 1 of 1: uracil phosphoribosyltransferase (EC 2.4.2.9). Genes: upp (CPC231_02380, D9QEN6)
  UMP + diphosphate = 5-phospho-alpha-D-ribose 1-diphosphate + uracil [RHEA:13017]
